One subsystem of EMBL GEMs Elizabethkingia anophelis NUHP1, a genome-scale metabolic model of Elizabethkingia anophelis NUHP1: 13 reactions and 17 genes.
The model file names no subsystems; reactions are grouped by the subsystem or pathway that their identifiers have in BiGG, VMH, KEGG or MetaCyc, so a group may be only a fragment of its pathway.

reaction | equation | compartment | EC | gene rule | PMID
Aspartate kinase | L-Aspartate + ATP ⇌ 4-Phospho-L-aspartate + ADP | cytosol | 2.7.2.4 | WP_024564192.1 or WP_024565791.1 | -
Aspartate-semialdehyde dehydrogenase | L-Aspartate 4-semialdehyde + NADP+ + Phosphate ⇌ 4-Phospho-L-aspartate + H+ + NADPH | cytosol | 1.2.1.11 | WP_024563996.1 | -
L-allo-threonine dehydrogenase | L-Allo-threonine + NADP+ ⇌ L-2-Amino-3-oxobutanoate + H+ + NADPH | cytosol | 1.1.1.381 | WP_009090043.1 or WP_024564499.1 | -
Homoserine dehydrogenase (NADPH) | L-Homoserine + NADP+ ⇌ L-Aspartate 4-semialdehyde + H+ + NADPH | cytosol | 1.1.1.3 | WP_024564192.1 | -
Dihydrodipicolinate synthase | L-Aspartate 4-semialdehyde + Pyruvate → 2,3-Dihydrodipicolinate + H+ + 2 H2O | cytosol | - | WP_024564236.1 or WP_024564877.1 or WP_024566366.1 | -
Dihydrodipicolinate reductase (NADPH) | 2,3-Dihydrodipicolinate + H+ + NADPH → NADP+ + 2,3,4,5-Tetrahydrodipicolinate | cytosol | 1.3.1.26 | WP_021348234.1 or WP_024565003.1 | -
Tetrahydrodipicolinate succinylase | H2O + Succinyl-CoA + 2,3,4,5-Tetrahydrodipicolinate → CoA + N-Succinyl-2-L-amino-6-oxoheptanedioate | cytosol | 2.3.1.117 | WP_009084766.1 | -
Succinyldiaminopimelate transaminase | 2-Oxoglutarate + N-Succinyl-LL-2,6-diaminoheptanedioate ⇌ L-Glutamate + N-Succinyl-2-L-amino-6-oxoheptanedioate | cytosol | 2.6.1.17 | WP_024564697.1 | -
Homoserine kinase | ATP + L-Homoserine → ADP + H+ + O-Phospho-L-homoserine | cytosol | 2.7.1.39 | WP_024564191.1 | -
Threonine synthase | H2O + O-Phospho-L-homoserine → Phosphate + L-Threonine | cytosol | 4.2.3.1 | WP_024564190.1 | -
Succinyl-diaminopimelate desuccinylase | H2O + N-Succinyl-LL-2,6-diaminoheptanedioate → LL-2,6-Diaminoheptanedioate + Succinate | cytosol | 3.5.1.18 | WP_024565285.1 | -
Diaminopimelate epimerase | LL-2,6-Diaminoheptanedioate ⇌ Meso-2,6-Diaminoheptanedioate | cytosol | 5.1.1.7 | WP_024565476.1 | -
Diaminopimelate decarboxylase | Meso-2,6-Diaminoheptanedioate + H+ → CO2 + L-Lysine | cytosol | 4.1.1.20 | WP_009086414.1 | -

Subsystem: Threonine and Lysine Metabolism